indole-3-acetate inactivation VIII

Organism: Cannabis sativa Purple Kush
Source: Csativa_pkCyc enzyme list, placed on PMN pathways by enzyme name (computationally predicted pathway/genome database)

Steps:
1. (indol-3-yl)acetate + L-phenylalanine + ATP => H+ + indole-3-acetyl-phenylalanine + AMP + diphosphate (EC 6.3; RXN-9084)
   enzyme: indole-3-acetyl-phenylalanine synthetase, encoded by PK08130.1, PK04239.1, PK28000.1, PK27146.1, PK10623.1, PK15924.1
2. (indol-3-yl)acetate + L-valine + ATP => H+ + indole-3-acetyl-valine + AMP + diphosphate (EC 6.3; RXN-9083)
   enzyme: indole-3-acetyl-valine synthetase, encoded by PK04239.1, PK28000.1, PK27146.1, PK10623.1
3. (indol-3-yl)acetate + L-glutamine + ATP => H+ + indole-3-acetyl-glutamine + AMP + diphosphate (EC 6.3; RXN-2948)
   enzyme: indole-3-acetyl-glutamine synthetase, encoded by PK08130.1, PK04239.1, PK27146.1, PK15924.1
   follows step 1
4. (indol-3-yl)acetate + L-glutamate + ATP => H+ + indole-3-acetyl-glutamate + AMP + diphosphate (EC 6.3; RXN-2947)
   enzyme: indole-3-acetyl-glutamate synthetase, encoded by PK08130.1, PK04239.1, PK28000.1, PK27146.1, PK10623.1, PK15924.1
   follows step 1, 2
5. (indol-3-yl)acetate + L-aspartate + ATP => H+ + indole-3-acetyl-L-aspartate + AMP + diphosphate (EC 6.3; RXN-2946)
   enzyme: indole-3-acetyl-aspartate synthetase, encoded by PK08130.1, PK04239.1, PK28000.1, PK27146.1, PK10623.1, PK15924.1
   follows step 1, 2, 3
6. (indol-3-yl)acetate + L-alanine + ATP => H+ + indole-3-acetyl-L-alanine + AMP + diphosphate (EC 6.3; RXN-2944)
   enzyme: indole-3-acetyl-alanine synthetase, encoded by PK08130.1, PK04239.1, PK27146.1, PK15924.1
   follows step 1, 2, 3, 4
7. (indol-3-yl)acetate + L-leucine + ATP => H+ + indole-3-acetyl-L-leucine + diphosphate + AMP (EC 6.3; RXN-2945)
   no enzyme is linked to this step in the database
   follows step 1, 2, 3, 4, 5

Genes (6): PK08130.1, PK04239.1, PK28000.1, PK27146.1, PK10623.1, PK15924.1

Identifier: PWY-6219
Synonyms: IAA-amino acid conjugate biosynthesis; indole-3-acetyl-amino acid conjugate biosynthesis; IAA-amide conjugate biosynthesis
Pathway class: Indole-3-acetate Inactivation
Evidence in the reference record: experimental
References: PMID 15659623

Summary (from the reference record of this pathway):
Indole-3-acetic acid (IAA), a prevalent form of auxin, is an important phytohormone that affects many aspects of plant development throughout the whole plant life cycle. IAA also plays a crucial role in allowing plants to respond to the biotic and abiotic stimuli they encounter [PMID 15749753]. IAA is subject to a number of biochemical modifications that regulate its activity and allow plants to fine tune their levels of active auxin [PMID 15749753]. IAA can be conjugated to a number of amino acids through the activity of enzymes with structural similarity to the firefly luciferase family of adenylate forming enzymes [PMID 15659623]. Some of these amino acid modifications can be reversed through the activity of amido hydrolases [PMID 7792259, 10072397], suggesting that some compounds, such as IAA-alanine and IAA-leucine, are storage forms of auxin that can be metabolized to contribute to the pool of free auxin [PMID 15659623]. Other IAA-amino acid conjugates, such as IAA-aspartate, are targeted for further breakdown ([PMID 9733548] (see indole-3-acetate degradation IV) and act as intermediates in IAA catabolic pathways. Given the importance of auxin homeostatic maintenance, the transcripts encoding several IAA-amido synthetases are up-regulated in response to applications of free auxin (rev in [PMID 15659623]). Together with an array of other IAA-based modification pathways (see superpathway of indole-3-acetate conjugate biosynthesis), IAA-amino acid conjugation appears to play a vital role in regulating the active levels of a potent phytohormone.
